Bacterial cellulose biosynthesis in Camelimonas lactis

Class: Glycan metabolism. Proteins placed by automatic annotation (unreviewed entries).

Member: cellulose synthase (UDP-forming) (EC 2.4.1.12). Genes: EV666_101243 (A0A4R2H0H3)
  [(1->4)-beta-D-glucosyl](n) + UDP-alpha-D-glucose = [(1->4)-beta-D-glucosyl](n+1) + UDP + H(+) [RHEA:19929]
Other members. Genes: EV666_101244 (A0A4R2GY65)
